[NiFe] hydrogenase maturation in Clostridium grantii DSM 8605

Class: Protein modification. Proteins placed by automatic annotation (unreviewed entries).

Member. Genes: SAMN02745207_02402 (A0A1M5VP44)
  C-terminal L-cysteinyl-[HypE protein] + carbamoyl phosphate + ATP + H2O = C-terminal S-carboxamide-L-cysteinyl-[HypE protein] + AMP + phosphate + diphosphate + H(+) [RHEA:55636]
